# Lipid metabolism > glycerolipid biosynthesis > triacylglycerol

Organism: Trochodendron aralioides
Source: MapMan bin assignment (PLAZA 5.0)

Lipid metabolism > glycerolipid biosynthesis > triacylglycerol > acyl-CoA:diacylglycerol acyltransferase activities (5):
TAR636G2477, TAR381G1066, TAR625G0572, TAR633G1051, TAR624G0704

Lipid metabolism > glycerolipid biosynthesis > triacylglycerol > phospholipid:diacylglycerol acyltransferase activities (3):
TAR369G0872, TAR383G0544, TAR626G1835

Identifier: 5.2.3
Parent bin: Lipid metabolism > glycerolipid biosynthesis
Child terms with annotated genes: Lipid metabolism > glycerolipid biosynthesis > triacylglycerol > acyl-CoA:diacylglycerol acyltransferase activities (5); Lipid metabolism > glycerolipid biosynthesis > triacylglycerol > phospholipid:diacylglycerol acyltransferase activities (3)
